Organism: Thermodesulfobium narugense DSM 14796. Proteins placed by automatic annotation (unreviewed entries).

Sub-pathway: L-methionine from S-methyl-5-thio-alpha-D-ribose 1-phosphate
Step 1 of 6: S-methyl-5-thioribose-1-phosphate isomerase (EC 5.3.1.23). Genes: mtnA (Thena_0806, M1E8F0)
  5-(methylsulfanyl)-alpha-D-ribose 1-phosphate = 5-(methylsulfanyl)-D-ribulose 1-phosphate [RHEA:19989]

Pathway: L-methionine biosynthesis via salvage pathway (amino-acid biosynthesis) in Thermodesulfobium narugense DSM 14796.
